Teichoic acid biosynthesis - Xanthomonas sacchari
KEGG pathway xsa00552
Organism: Xanthomonas sacchari (Prokaryotes > Bacteria > other Gammaproteobacteria > Xanthomonas)
Projected from a reference pathway through KEGG orthologs, so not all of it need apply to this organism.
Class: Metabolism > Glycan biosynthesis and metabolism

Teichoic acids (TAs) are a class of cell surface glycopolymers found in the cell wall of Gram-positive bacteria. They are anionic polymers consisting of glycerol phosphate (GroP) or ribitol phosphate (RboP) repeat units linked by phosphodiester bonds. There are two types of teichoic acids: wall teichoic acid (WTA), which is attached to peptidoglycan by a disaccharide linkage unit, and lipoteichoic acid (LTA), which is attached to the plasma membrane by the Glc-DAG anchor. The repat units of both WTA and LTA may further be modified by glycosyl residues and/or D-alanine esters, generating structural variations.

Reactions
  di-trans,poly-cis-Undecaprenyl diphosphate => di-trans,poly-cis-Undecaprenyl phosphate. di-trans,poly-cis-Undecaprenyl diphosphate + H2O <=> di-trans,poly-cis-Undecaprenyl phosphate + Orthophosphate (R05627, EC 3.6.1.27). Catalysed by undecaprenyl-diphosphatase: SB85_13650; undecaprenyl-diphosphatase: SB85_07820.

Compounds on the reference map, across all species
UDP-N-acetyl-alpha-D-glucosamine; Choline; D-Alanine; CDP-choline; Phosphatidylglycerol; CDP-glycerol; Choline phosphate; 1,2-Diacyl-sn-glycerol; CDP-ribitol; di-trans,poly-cis-Undecaprenyl diphosphate; UDP-2-acetamido-4-dehydro-2,6-dideoxyglucose; di-trans,poly-cis-Undecaprenyl phosphate; N-Acetyl-beta-D-mannosaminyl-(1->4)-N-acetyl-alpha-D-glucosaminyl-diphospho-ditrans,octacis-undecaprenol; UDP-D-glucose; UDP-D-galactose; UDP-N-acetyl-D-glucosamine; UDP-N-acetyl-D-galactosamine; UDP-N-acetyl-D-mannosamine; beta-GlcNAc-P-undecaprenol; N-Acetyl-alpha-D-glucosaminyl-diphospho-ditrans,octacis-undecaprenol; 4-O-[(2R)-1-Glycerophospho]-N-acetyl-beta-D-mannosaminyl-(1->4)-N-acetyl-alpha-D-glucosaminyl-diphospho-ditrans,octacis-undecaprenol; PolyGroP-WTA; alpha-Glycosylated WTA; Und-PP-GlcNAc-ManNAc-GroP-RboP; PolyRboP-WTA; beta-Glycosylated WTA; (Ala)1 (Glc)1 (GlcNAc)1 (Gro)1 (ManNAc)1 (Rib-ol)2 (*)1 (P)3 (PP-Und)1; (GlcNAc)1 (Gro)2 (ManNAc)1 (P)2 (PP-Und)1; (GlcNAc)1 (Gro)2 (ManNAc)1 (Rib-ol)1 (*)1 (P)3 (PP-Und)1; alpha-O-GlcNAcylated WTA; (Ala)1 (GlcNAc)2 (Gro)2 (ManNAc)1 (Rib-ol)1 (*)1 (P)3 (PP-Und)1; beta-O-GlcNAcylated WTA; (Ala)1 (GlcNAc)2 (Gro)2 (ManNAc)1 (Rib-ol)1 (*)1 (P)3 (PP-Und)1; (GlcNAc)2 (Gro)2 (ManNAc)1 (Rib-ol)1 (*)1 (P)3 (PP-Und)1; (Ala)1 (GlcNAc)2 (Gro)2 (ManNAc)1 (Rib-ol)1 (*)1 (P)3 (PP-Und)1; (Ala)1 (Glc)1 (GlcNAc)1 (Gro)2 (ManNAc)1 (*)1 (P)2 (PP-Und)1; beta-Glc-DAG; Glc2-DAG; GroP-Glc2DAG; Polyglycerolphosphate lipoteichoic acid; (DAG)1 (Glc)2 (GlcNAc)1 (Gro)2 (*)1 (P)2; (Ala)1 (DAG)1 (Glc)2 (GlcNAc)1 (Gro)2 (*)1 (P)2; alpha-Glc-DAG; GalGlc-DAG; GroP-Gal-Glc-DAG; Polyglycerolphosphate lipoteichoic acid; Und-P-Gal; (DAG)1 (Gal)2 (Glc)1 (Gro)2 (*)1 (P)2; (Ala)1 (DAG)1 (Gal)2 (Glc)1 (Gro)2 (*)1 (P)2; UDP-AATGal; (FucNAc4N)1 (PP-Und)1; (FucNAc4N)1 (Glc)1 (PP-Und)1; (FucNAc4N)1 (Glc)1 (Rib-ol)1 (P)1 (PP-Und)1; (FucNAc4N)1 (GalNAc)1 (Glc)1 (Rib-ol)1 (P)1 (PP-Und)1; (FucNAc4N)1 (GalNAc)2 (Glc)1 (Rib-ol)1 (P)1 (PP-Und)1; (Cho)1 (FucNAc4N)1 (GalNAc)2 (Glc)1 (Rib-ol)1 (P)2 (PP-Und)1; (Cho)2 (FucNAc4N)1 (GalNAc)2 (Glc)1 (Rib-ol)1 (P)3 (PP-Und)1; (Cho)4 (FucNAc4N)2 (GalNAc)4 (Glc)2 (Rib-ol)2 (*)1 (P)6 (PP-Und)1; (Cho)4 (DAG)1 (FucNAc4N)2 (GalNAc)4 (Glc)3 (Rib-ol)2 (*)1 (P)6

Related pathways
  Glycerolipid metabolism; Terpenoid backbone biosynthesis
